Nitrate reduction (denitrification) in Flavobacterium crocinum

Class: Nitrogen metabolism. Proteins placed by automatic annotation (unreviewed entries).

Sub-pathway: dinitrogen from nitrate
Step 2 of 4: nitrite reductase (NO-forming) (EC 1.7.2.1). Genes: nirK (HYN56_13200, A0A2S1YM14)
  nitric oxide + Fe(III)-[cytochrome c] + H2O = Fe(II)-[cytochrome c] + nitrite + 2 H(+) [RHEA:15233]
